Teichoic acid biosynthesis in Clostridium drakei

Class: Cell wall biogenesis. Proteins placed by automatic annotation (unreviewed entries).

Member: N-acetylglucosaminyldiphosphoundecaprenol N-acetyl-beta-D-mannosaminyltransferase (EC 2.4.1.187). Genes: B9W14_20870 (A0A2U8DVM4)
  UDP-N-acetyl-alpha-D-mannosamine + N-acetyl-alpha-D-glucosaminyl-di-trans,octa-cis-undecaprenyl diphosphate = N-acetyl-beta-D-mannosaminyl-(1->4)-N-acetyl-alpha-D-glucosaminyl di-trans,octa-cis-undecaprenyl diphosphate + UDP + H(+) [RHEA:16053]
